Ether lipid metabolism - Xenia sp. Carnegie-2017 (soft corals)
KEGG pathway xen00565
Organism: Xenia sp. Carnegie-2017 (soft corals) (Eukaryotes > Animals > other Eumetazoa > Cnidarians)
Genes are placed on KEGG's reference pathway by orthology. The organism may not use every step.
Only part of this genome's gene assignments is listed here.
Class: Metabolism > Lipid metabolism

Reactions
- 1-(1-Alkenyl)-sn-glycero-3-phosphocholine => sn-Glycero-3-phosphocholine. 1-(1-Alkenyl)-sn-glycero-3-phosphocholine + H2O <=> Aldehyde + sn-Glycero-3-phosphocholine (R02745, EC 3.3.2.2). Catalysed by alkenylglycerophosphocholine hydrolase: 124455696.
- sn-Glycero-3-phosphoethanolamine => 1-(1-Alkenyl)-sn-glycero-3-phosphoethanolamine. 1-(1-Alkenyl)-sn-glycero-3-phosphoethanolamine + H2O <=> Aldehyde + sn-Glycero-3-phosphoethanolamine (R03415, EC 3.3.2.2). Catalysed by alkenylglycerophosphocholine hydrolase: 124455696.
- O-1-Alk-1-enyl-2-acyl-sn-glycero-3-phosphoethanolamine => 1-(1-Alkenyl)-sn-glycero-3-phosphoethanolamine. O-1-Alk-1-enyl-2-acyl-sn-glycero-3-phosphoethanolamine + H2O <=> 1-(1-Alkenyl)-sn-glycero-3-phosphoethanolamine + Carboxylate (R07379, EC 3.1.1.4). Catalysed by secretory phospholipase A2: 124445959, 124448068, 124451395; cytosolic phospholipase A2: 124434599.
- 1-(1-Alkenyl)-sn-glycero-3-phosphoethanolamine => 1-(1-Alkenyl)-sn-glycero-3-phosphate. 1-(1-Alkenyl)-sn-glycero-3-phosphoethanolamine + H2O <=> 1-(1-Alkenyl)-sn-glycero-3-phosphate + Ethanolamine (R07388, EC 3.1.4.39). Catalysed by lysophospholipase D: 124435024.
- O-1-Alk-1-enyl-2-acyl-sn-glycero-3-phosphoethanolamine <=> 1-Alkenyl-2-acylglycerol. O-1-Alk-1-enyl-2-acyl-sn-glycero-3-phosphoethanolamine + CMP <=> 1-Alkenyl-2-acylglycerol + CDP-ethanolamine (R07384, EC 2.7.8.1). Catalysed by ethanolaminephosphotransferase: 124450800.
- O-1-Alk-1-enyl-2-acyl-sn-glycero-3-phosphoethanolamine => 2-Acyl-1-(1-alkenyl)-sn-glycero-3-phosphate. O-1-Alk-1-enyl-2-acyl-sn-glycero-3-phosphoethanolamine + H2O <=> 2-Acyl-1-(1-alkenyl)-sn-glycero-3-phosphate + Ethanolamine (R07385, EC 3.1.4.4). Catalysed by phospholipase D1/2: 124438760, 124438803, 124438811, 124442957; phospholipase D3/4: 124442585.
- 1-Alkyl-2-acetyl-sn-glycerol => 2-Acetyl-1-alkyl-sn-glycero-3-phosphocholine. CDP-choline + 1-Alkyl-2-acetyl-sn-glycerol <=> CMP + 2-Acetyl-1-alkyl-sn-glycero-3-phosphocholine (R04321, EC 2.7.8.2). Catalysed by diacylglycerol cholinephosphotransferase: 124454671.
- 2-Acetyl-1-alkyl-sn-glycero-3-phosphocholine => 1-Organyl-2-lyso-sn-glycero-3-phosphocholine. 2-Acetyl-1-alkyl-sn-glycero-3-phosphocholine + H2O <=> 1-Organyl-2-lyso-sn-glycero-3-phosphocholine + Acetate (R04452, EC 3.1.1.47). Catalysed by platelet-activating factor acetylhydrolase: 124434525; platelet-activating factor acetylhydrolase IB subunit alpha: 124433677.
- 1-Radyl-2-acyl-sn-glycero-3-phosphocholine => 1-Organyl-2-lyso-sn-glycero-3-phosphocholine. 1-Radyl-2-acyl-sn-glycero-3-phosphocholine + H2O <=> 1-Organyl-2-lyso-sn-glycero-3-phosphocholine + Carboxylate (R07387, EC 3.1.1.4). Catalysed by secretory phospholipase A2: 124445959, 124448068, 124451395; cytosolic phospholipase A2: 124434599.
- 2-Acyl-1-alkyl-sn-glycero-3-phosphate => 1-Alkyl-2-acylglycerol. 2-Acyl-1-alkyl-sn-glycero-3-phosphate + H2O <=> 1-Alkyl-2-acylglycerol + Orthophosphate (R04162, EC 3.1.3.4). Catalysed by phospholipid phosphatase: 124440030.
- 1-Alkyl-2-acylglycerol => 1-Alkyl-2-acylglycerophosphoethanolamine. CDP-ethanolamine + 1-Alkyl-2-acylglycerol <=> CMP + 1-Alkyl-2-acylglycerophosphoethanolamine (R06364, EC 2.7.8.1). Catalysed by ethanolaminephosphotransferase: 124450800.
- 1-Alkyl-2-acylglycerophosphoethanolamine => O-1-Alk-1-enyl-2-acyl-sn-glycero-3-phosphoethanolamine. 1-Alkyl-2-acylglycerophosphoethanolamine + 2 Ferrocytochrome b5 + Oxygen + 2 H+ <=> O-1-Alk-1-enyl-2-acyl-sn-glycero-3-phosphoethanolamine + 2 Ferricytochrome b5 + 2 H2O (R04571, EC 1.14.19.77). Catalysed by plasmanylethanolamine desaturase: 124437565.
- 1-Alkyl-2-acylglycerol => 1-Radyl-2-acyl-sn-glycero-3-phosphocholine. 1-Alkyl-2-acylglycerol + CDP-choline <=> 1-Radyl-2-acyl-sn-glycero-3-phosphocholine + CMP (R07389, EC 2.7.8.2). Catalysed by diacylglycerol cholinephosphotransferase: 124454671.
- Galactosyl-1-alkyl-2-acylglycerol => Seminolipid. 3'-Phosphoadenylyl sulfate + Galactosyl-1-alkyl-2-acylglycerol <=> Adenosine 3',5'-bisphosphate + Seminolipid (R10805, EC 2.8.2.11). Catalysed by galactosylceramide sulfotransferase: 124443824.
- Acylglycerone phosphate => O-Alkylglycerone phosphate. Acylglycerone phosphate + Long-chain alcohol <=> O-Alkylglycerone phosphate + Long-chain acid anion (R04311, EC 2.5.1.26). Catalysed by alkyldihydroxyacetonephosphate synthase: 124448630.
